One subsystem of AGORA2 Turicibacter sanguinis ERR1022323, a genome-scale metabolic model of Turicibacter sanguinis ERR1022323, version 2.01: 14 reactions and 19 genes.

- Glyceraldehyde 3-phosphate + H+ + Pyruvate -> CO2 + 1-deoxy-D-xylulose 5-phosphate in the cytosol. 1-deoxy-D-xylulose 5-phosphate synthase (EC 4.1.3.37), encoded by ERR1022323.contigs.RAST.CDS.5172 or ERR1022323.contigs.RAST.CDS.58 or ERR1022323.contigs.RAST.CDS.2598 or ERR1022323.contigs.RAST.CDS.789. MetaNetX MNXR55306.
- 1-deoxy-D-xylulose 5-phosphate + H+ + NADPH <-> 2-C-methyl-D-erythritol 4-phosphate + NADP+ in the cytosol. 1-deoxy-D-xylulose reductoisomerase, reversible (EC 1.1.1.267), encoded by ERR1022323.contigs.RAST.CDS.2913 or ERR1022323.contigs.RAST.CDS.3399. MetaNetX MNXR1818.
- 2-C-methyl-D-erythritol 4-phosphate + CTP + H+ -> 4-(cytidine 5-diphospho)-2-C-methyl-D-erythritol + Diphosphate in the cytosol. 2-C-methyl-D-erythritol 4-phosphate cytidylyltransferase (EC 2.7.7.60), encoded by ERR1022323.contigs.RAST.CDS.6529 or ERR1022323.contigs.RAST.CDS.5024 or ERR1022323.contigs.RAST.CDS.1444. MetaNetX MNXR69431.
- 4-(cytidine 5-diphospho)-2-C-methyl-D-erythritol + ATP -> 2-phospho-4-(cytidine 5-diphospho)-2-C-methyl-D-erythritol + ADP + H+ in the cytosol. 4-(cytidine 5-diphospho)-2-C-methyl-D-erythritol kinase (EC 2.7.1.148), encoded by ERR1022323.contigs.RAST.CDS.1792. MetaNetX MNXR1102.
- 2-phospho-4-(cytidine 5-diphospho)-2-C-methyl-D-erythritol -> 2-C-methyl-D-erythritol 2,4-cyclodiphosphate + CMP in the cytosol. 2-C-methyl-D-erythritol 2,4-cyclodiphosphate synthase (EC 4.6.1.12), encoded by ERR1022323.contigs.RAST.CDS.956 or ERR1022323.contigs.RAST.CDS.5029. MetaNetX MNXR3474.
- 2-C-methyl-D-erythritol 2,4-cyclodiphosphate + NADH -> 1-hydroxy-2-methyl-2-(E)-butenyl 4-diphosphate + H2O + NAD+ in the cytosol. 2C-methyl-D-erythritol 2,4 cyclodiphosphate dehydratase (EC 1.17.7.1), encoded by ERR1022323.contigs.RAST.CDS.5897 or ERR1022323.contigs.RAST.CDS.4268. MetaNetX MNXR55700.
- 1-hydroxy-2-methyl-2-(E)-butenyl 4-diphosphate + H+ + NADH -> Dimethylallyl diphosphate + H2O + NAD+ in the cytosol. 1-hydroxy-2-methyl-2-(E)-butenyl 4-diphosphate reductase (dmpp) (EC 1.17.1.2), encoded by ERR1022323.contigs.RAST.CDS.250 or ERR1022323.contigs.RAST.CDS.4743. MetaNetX MNXR68731.
- 1-hydroxy-2-methyl-2-(E)-butenyl 4-diphosphate + H+ + NADPH <-> Dimethylallyl diphosphate + H2O + NADP+ in the cytosol. 4-hydroxy-3-methylbut-2-enyl diphosphate reductase (NADP), reversible (EC 1.17.1.2), encoded by ERR1022323.contigs.RAST.CDS.250 or ERR1022323.contigs.RAST.CDS.4743. MetaNetX MNXR71767.
- 1-hydroxy-2-methyl-2-(E)-butenyl 4-diphosphate + H+ + NADH -> H2O + Isopentenyl diphosphate + NAD+ in the cytosol. 1-hydroxy-2-methyl-2-(E)-butenyl 4-diphosphate reductase (ipdp) (EC 1.17.1.2), encoded by ERR1022323.contigs.RAST.CDS.250 or ERR1022323.contigs.RAST.CDS.4743. MetaNetX MNXR55660.
- 2-trans,6-trans,10-trans-geranylgeranyl diphosphate(3-) + Isopentenyl diphosphate -> all-trans-Pentaprenyl diphosphate + Diphosphate in the cytosol. geranylgeranyltranstransferase (EC 2.5.1.81), encoded by (ERR1022323.contigs.RAST.CDS.1808 or ERR1022323.contigs.RAST.CDS.2644) or ERR1022323.contigs.RAST.CDS.1805. MetaNetX MNXR71442.
- Isopentenyl diphosphate + all-trans-Pentaprenyl diphosphate -> all-trans-Hexaprenyl diphosphate + Diphosphate in the cytosol. trans-pentaprenyltranstransferase (EC 2.5.1.90), encoded by (ERR1022323.contigs.RAST.CDS.1808 or ERR1022323.contigs.RAST.CDS.2644) or ERR1022323.contigs.RAST.CDS.1805. MetaNetX MNXR74519.
- all-trans-Hexaprenyl diphosphate + Isopentenyl diphosphate -> all-trans-Heptaprenyl diphosphate + Diphosphate in the cytosol. trans-hexaprenyltranstransferase (EC 2.5.1.30), encoded by (ERR1022323.contigs.RAST.CDS.1808 or ERR1022323.contigs.RAST.CDS.2644) and ERR1022323.contigs.RAST.CDS.1805. MetaNetX MNXR69238.
- all-trans-Heptaprenyl diphosphate + Isopentenyl diphosphate -> all-trans-Octaprenyl diphosphate + Diphosphate in the cytosol. all-trans-Heptaprenyltransferase (EC 2.5.1.90), no gene assigned. MetaNetX MNXR74518.
- 1-hydroxy-2-methyl-2-(E)-butenyl 4-diphosphate + H+ + NADPH -> H2O + Isopentenyl diphosphate + NADP+ in the cytosol. isopentenyl-diphosphateNAD(P)+ oxidoreductase (EC 1.17.1.2), encoded by ERR1022323.contigs.RAST.CDS.250 or ERR1022323.contigs.RAST.CDS.4743. MetaNetX MNXR57060.

Subsystem: Terpenoid backbone biosynthesis